Nitrospiraceae bacterium isolate NOB01 (Dengtongchu/Genome-metabolic-model): Methionine Metabolism
Organism: Nitrospiraceae bacterium
14 reactions and 13 genes.
The model file names no subsystems; reactions are grouped by the subsystem or pathway that their identifiers have in BiGG, VMH, KEGG or MetaCyc, so a group may be only a fragment of its pathway.

1. S-adenosylhomocysteine nucleosidase, EC 3.2.2.9
   S-Adenosyl-L-homocysteine + H2O => Adenine + S-Ribosyl-L-homocysteine  (cytosol)
   Genes: MEX5214044_1

2. Adenosylhomocysteinase, EC 3.3.1.1
   S-Adenosyl-L-homocysteine + H2O <=> Adenosine + L-Homocysteine  (cytosol)
   Genes: MEX5215996_1

3. Cystathionine beta synthase, EC 4.2.1.22
   L-Homocysteine + L-Serine => L-Cystathionine + H2O  (cytosol)

4. Cystathionine g lyase, EC 4.4.1.1
   L-Cystathionine + H2O => 2-Oxobutanoate + L-Cysteine + Ammonium  (cytosol)
   Genes: MEX5214165_1

5. Homocysteine S-methyltransferase, EC 2.1.1.10
   S-Adenosyl-L-methionine + L-Homocysteine => S-Adenosyl-L-homocysteine + H+ + L-Methionine  (cytosol)
   Genes: MEX5214827_1

6. Cytosine 5 methyltransferase, EC 2.1.1.37
   S-Adenosyl-L-methionine + Cytosine <=> 5-Methylcytosine + S-Adenosyl-L-homocysteine + H+  (cytosol)

7. Methionine adenosyltransferase, EC 2.5.1.6
   ATP + H2O + L-Methionine => S-Adenosyl-L-methionine + Phosphate + Diphosphate  (cytosol)
   Genes: MEX5214060_1 or MEX5215997_1

8. Methionine g lyase, EC 4.4.1.11
   H2O + L-Methionine => 2-Oxobutanoate + Methanethiol + Ammonium  (cytosol)
   Genes: MEX5214165_1

9. Methionine oxidation (spontaneous)
   Hydrogen peroxide + L-Methionine => H2O + L-Methionine Sulfoxide  (cytosol)
   Genes: none (spontaneous)

10. L-methionine-S-oxide reductase, EC 1.8.4.13, 1.8.4.14
   L-Methionine Sulfoxide + Reduced thioredoxin => H2O + L-Methionine + Oxidized thioredoxin  (cytosol)
   Genes: MEX5213425_1 or MEX5213948_1 or MEX5214549_1 or MEX5215091_1 or MEX5215935_1

11. Methionine oxidation 2 (spontaneous)
   Hydrogen peroxide + L-Methionine => H2O + L-methionine-R-sulfoxide  (cytosol)
   Genes: none (spontaneous)

12. L-methionine-R-sulfoxide reductase, EC 1.8.4.14
   L-methionine-R-sulfoxide + Reduced thioredoxin => H2O + L-Methionine + Oxidized thioredoxin  (cytosol)
   Genes: MEX5213948_1 or MEX5214549_1 or MEX5215091_1 or MEX5215935_1 or (MEX5213948_1 and MEX5215091_1) or (MEX5214549_1 and MEX5215091_1)

13. MS_1
   L-Homocysteine + 5 Methyltetrahydropteroyltri L glutamate C25H36N8O12 <=> Tetrahydropteroyltri L glutamate C24H34N8O12 + L-Methionine  (cytosol)
   Genes: MEX5214216_1

14. Methionine synthase, EC 2.1.1.13
   5-Methyltetrahydrofolate + L-Homocysteine => H+ + L-Methionine + 5,6,7,8-Tetrahydrofolate  (cytosol)
   Genes: MEX5215071_1